Carbohydrate-active enzymes of one genome, by CAZy family (locus or protein name [GenBank protein]).
Glycoside Hydrolases (GH) in 44 proteins; GlycosylTransferases (GT) in 38 proteins; Carbohydrate Esterases (CE) in 6 proteins; Carbohydrate-Binding Modules (CBM) in 9 proteins

GH1 (3): FE383_14720 [QCW35808.1]; FE383_13780 [QCW35635.1]; FE383_18875 [QCW36577.1]
GH2 (3): FE383_01730 [QCW33452.1]; FE383_08330 (UidA) [QCW34649.1]; FE383_15570 (EbgA) [QCW35968.1]
GH3 (2): FE383_10900 (BglX) [QCW35106.1]; FE383_05585 (NagZ) [QCW34159.1]
GH4 (2): FE383_20870 (MelA) [QCW36931.1]; FE383_08930 [QCW34760.1]
GH8 (1): FE383_17845 (BcsZ) [QCW36392.1]
GH13 (4): FE383_06705 [QCW34358.1]; FE383_21480 (TreC) [QCW37045.1]; FE383_18070 (MalS) [QCW36433.1]; FE383_09915 (AmyA) [QCW34945.1]
GH23 (4): FE383_22270 (SltY) [QCW37184.1]; FE383_15025 (MltC) [QCW37309.1]; FE383_13020 (MltF) [QCW35504.1]; FE383_06045 (EmtA) [QCW34245.1]
GH23+CBM50+CBM50 (1): FE383_01050 (MltD) [QCW33347.1]
GH24 (2): FE383_07995 [QCW34590.1]; FE383_02790 [QCW33648.1]
GH25 (1): FE383_10750 [QCW35077.1]
GH31 (2): FE383_19655 (YihQ) [QCW36712.1]; FE383_18530 (YicI) [QCW36516.1]
GH37 (2): FE383_17785 (TreF) [QCW36380.1]; FE383_06065 [QCW34249.1]
GH38 (1): FE383_03685 (MngB) [QCW33806.1]
GH63 (1): FE383_15590 [QCW35972.1]
GH65 (1): FE383_06740 (YcjT) [QCW34365.1]
GH73 (1): FE383_05460 (FlgJ) [QCW34134.1]
GH77 (1): FE383_17265 (MalQ) [QCW36282.1]
GH102 (1): FE383_14275 (MltA) [QCW35729.1]
GH103 (1): FE383_13705 (MltB) [QCW35620.1]
GH186 (2): FE383_05300 (MdoG) [QCW37233.1]; FE383_07305 [QCW34464.1]
GHnc (3): FE383_18065 [QCW36432.1]; FE383_14495 [QCW35768.1]; FE383_05535 (YceG) [QCW34149.1]
GT2 (9): FE383_18325 (WaaH) [QCW36479.1]; FE383_05305 (MdoH) [QCW34103.1]; FE383_10510 (WcaE) [QCW35036.1]; FE383_11510 (ArnC) [QCW35219.1]; FE383_05175 (PgaC) [QCW34083.1]; FE383_17855 (BcsA) [QCW36394.1]; FE383_10530 (WcaA) [QCW35040.1]; FE383_11995 [QCW35312.1]; FE383_01820 [QCW33468.1]
GT4 (3): FE383_18390 (WaaB) [QCW36490.1]; FE383_18405 (RfaG) [QCW36493.1]; FE383_10465 [QCW35030.1]
GT5 (1): FE383_17325 (GlgA) [QCW36293.1]
GT8 (2): FE383_18380 (RfaJ) [QCW36488.1]; FE383_18385 (WaaO) [QCW36489.1]
GT9 (4): FE383_18365 [QCW36486.1]; FE383_18350 (RfaF) [QCW36484.1]; FE383_18355 (RfaC) [QCW36485.1]; FE383_18410 (RfaQ) [QCW36494.1]
GT19 (1): FE383_00900 (LpxB) [QCW33323.1]
GT20 (1): FE383_09755 (OtsA) [QCW34917.1]
GT26 (1): FE383_19235 (RffM) [QCW36640.1]
GT28 (1): FE383_00445 (MurG) [QCW33234.1]
GT30 (1): FE383_18415 [QCW36495.1]
GT35 (2): FE383_17270 (MalP) [QCW36283.1]; FE383_17320 [QCW36292.1]
GT51 (4): FE383_16220 (MtgA) [QCW36089.1]; FE383_12825 (PbpC) [QCW35467.1]; FE383_17165 (MrcA) [QCW36262.1]; FE383_00730 (MrcB) [QCW33290.1]
GT56 (1): FE383_19225 (RffT) [QCW36638.1]
GT83 (1): FE383_11525 (ArnT) [QCW35222.1]
GT119 (2): FE383_03205 (MrdB) [QCW33726.1]; FE383_00440 (FtsW) [QCW33233.1]
GT120 (1): FE383_19230 (WzyE) [QCW36639.1]
GT131 (1): FE383_10480 (WzY) [QCW35032.1]
GTnc (2): FE383_02870 (NrfB) [QCW33662.1]; FE383_10520 (WcaC) [QCW35038.1]
CE4+GH153 (1): FE383_05180 (PgaB) [QCW34084.1]
CE8 (1): FE383_03895 [QCW33839.1]
CE9 (1): FE383_03395 (NagA) [QCW33757.1]
CE11 (1): FE383_00475 (LpxC) [QCW33240.1]
CEnc (2): FE383_21845 [QCW37105.1]; FE383_08925 (ChbG) [QCW34759.1]
CBM5+CBM5+CBM5+CBM5+CBM5+GH18 (1): FE383_16870 (ChiA) [QCW36204.1]
CBM34+GH13 (1): FE383_02015 (MalZ) [QCW33503.1]
CBM48+GH13 (2): FE383_17340 (GlgB) [QCW36296.1]; FE383_17335 (GlgX) [QCW36295.1]
CBM50 (4): FE383_13530 (KbP) [QCW35591.1]; FE383_09555 (MepM) [QCW34880.1]; FE383_13915 (NlpD) [QCW35660.1]; FE383_14535 [QCW35772.1]

This is Escherichia coli EK2009.